One subsystem of EMBL GEMs Acinetobacter schindleri ACE, a genome-scale metabolic model of Acinetobacter schindleri ACE: 17 reactions and 7 genes.
The model file names no subsystems; reactions are grouped by the subsystem or pathway that their identifiers have in BiGG, VMH, KEGG or MetaCyc, so a group may be only a fragment of its pathway.

- L-Lysine + O2 => CO2 + H+ + H2O + 5-Aminopentanamide in the cytosol. Lysine oxygenase (EC 1.13.12.2), no gene assigned.
- H2O + 5-Aminopentanamide => 5-Aminopentanoate + Ammonia in the cytosol. APENTAMAH (EC 3.5.1.30), no gene assigned.
- 2-Oxoglutarate + 5-Aminopentanoate <=> L-Glutamate + 5-Oxopentanoate in the cytosol. 5-aminopentanoate:2-oxoglutarate aminotransferase (EC 2.6.1.48), no gene assigned.
- L-Glutamate + 2 Oxoadipate <=> 2-Oxoglutarate + L 2 Aminoadipate in the cytosol. 2 aminoadipate transaminase (EC 2.6.1.39), no gene assigned.
- 2-Oxoglutarate + D-Lysine <=> D-Glutamate + 6-Amino-2-oxohexanoate in the cytosol. D Lysine2 oxoglutarate aminotransferase, encoded by WP_076753181.1.
- 6-Amino-2-oxohexanoate <=> H2O + Delta1-Piperideine-2-carboxylate in the cytosol. PPD2CSPp spontaneous cyclization reaction, no gene assigned.
- H+ + NADPH + Delta1-Piperideine-2-carboxylate => NADP+ + L-Pipecolate in the cytosol. L PipecolateNADP 2 oxidoreductase (EC 1.5.1.21), no gene assigned.
- O2 + L-Pipecolate => H+ + Hydrogen peroxide + 2,3,4,5-Tetrahydropyridine-2-carboxylate in the cytosol. L Pipecolateoxygen 1 6 oxidoreductase (EC 1.5.3.7), no gene assigned.
- H+ + H2O + 2,3,4,5-Tetrahydropyridine-2-carboxylate <=> L 2 Aminoadipate 6 semialdehyde in the cytosol. AAPSAS (EC 1.2.1.31, 1.4.1.18), no gene assigned.
- H2O + NAD+ + L 2 Aminoadipate 6 semialdehyde => 2 H+ + NADH + L 2 Aminoadipate in the cytosol. L-aminoadipate-semialdehyde dehydrogenase (NADH) (EC 1.2.1.31), no gene assigned.
- Pyruvate + D-Lysine <=> D-Alanine + 6-Amino-2-oxohexanoate in the cytosol. D Lysinepyruvate aminotransferase, encoded by WP_076753181.1.
- H2O + NAD+ + 5-Oxopentanoate => 2 H+ + NADH + Glutarate in the cytosol. Glutarate-semialdehyde:NAD+ oxidoreductase (EC 1.2.1.20), encoded by FSC11_RS01755 or WP_076754623.1.
- ATP + CoA + Glutarate => ADP + Phosphate + Glutaryl-CoA in the cytosol. Glutaryl-CoA synthetase (EC 6.2.1.6), encoded by WP_004810828.1.
- FAD + H+ + Glutaryl-CoA => Crotonoyl-CoA + CO2 + FADH2 in the cytosol. Glutaryl-CoA dehydrogenase (citosol) (EC 1.3.99.7), encoded by WP_076753592.1.
- L-Lysine <=> D-Lysine in the cytosol. Lysine racemase (EC 5.1.1.9), no gene assigned.
- H+ + 2 Oxoadipate + Lipoamide => CO2 + S-Glutaryldihydrolipoamide in the cytosol. 2 Oxoadipatelipoamde 2 oxidoreductase decarboxylating and acceptor succinylating (EC 1.2.4.2), encoded by WP_004810833.1.
- CoA + S-Glutaryldihydrolipoamide => Dihydrolipoamide + Glutaryl-CoA in the cytosol. Glutaryl CoAdihydrolipoamide S succinyltransferase (EC 2.3.1.61), encoded by WP_008301892.1.

Subsystem: Lysine metabolism